A KEGG organism pathway
Organism: Saccharothrix espanaensis (Prokaryotes > Bacteria > Actinomycetota > Saccharothrix)
Genes are placed on KEGG's reference pathway by orthology. The organism may not use every step.

[Reaction sequence 1]
1. D-Glyceraldehyde 3-phosphate + Pyruvate <=> 1-Deoxy-D-xylulose 5-phosphate. Pyruvate + D-Glyceraldehyde 3-phosphate <=> 1-Deoxy-D-xylulose 5-phosphate + CO2 (R05636, EC 2.2.1.7). Catalysed by 1-deoxy-D-xylulose-5-phosphate synthase: dxs1 (BN6_18140), dxs3 (BN6_60810).
2. 1-Deoxy-D-xylulose 5-phosphate => 2-C-Methyl-D-erythritol 4-phosphate. 2-C-Methyl-D-erythritol 4-phosphate + NADP+ <=> 1-Deoxy-D-xylulose 5-phosphate + NADPH + H+ (R05688, EC 1.1.1.267). Catalysed by 1-deoxy-D-xylulose-5-phosphate reductoisomerase: dxr (BN6_70640).
3. 2-C-Methyl-D-erythritol 4-phosphate => 4-(Cytidine 5'-diphospho)-2-C-methyl-D-erythritol. 2-C-Methyl-D-erythritol 4-phosphate + CTP <=> 4-(Cytidine 5'-diphospho)-2-C-methyl-D-erythritol + Diphosphate (R05633, EC 2.7.7.60). Catalysed by 2-C-methyl-D-erythritol 4-phosphate cytidylyltransferase: ispD (BN6_04060).
4. 4-(Cytidine 5'-diphospho)-2-C-methyl-D-erythritol => 2-Phospho-4-(cytidine 5'-diphospho)-2-C-methyl-D-erythritol. 4-(Cytidine 5'-diphospho)-2-C-methyl-D-erythritol + ATP <=> 2-Phospho-4-(cytidine 5'-diphospho)-2-C-methyl-D-erythritol + ADP (R05634, EC 2.7.1.148). Catalysed by 4-diphosphocytidyl-2-C-methyl-D-erythritol kinase: ispE (BN6_07050).
5. 2-Phospho-4-(cytidine 5'-diphospho)-2-C-methyl-D-erythritol => 2-C-Methyl-D-erythritol 2,4-cyclodiphosphate. 2-Phospho-4-(cytidine 5'-diphospho)-2-C-methyl-D-erythritol <=> 2-C-Methyl-D-erythritol 2,4-cyclodiphosphate + CMP (R05637, EC 4.6.1.12). Catalysed by 2-C-methyl-D-erythritol 2,4-cyclodiphosphate synthase: ispF (BN6_04050).
6. 2-C-Methyl-D-erythritol 2,4-cyclodiphosphate => 1-Hydroxy-2-methyl-2-butenyl 4-diphosphate. 2-C-Methyl-D-erythritol 2,4-cyclodiphosphate + 2 Reduced ferredoxin <=> 1-Hydroxy-2-methyl-2-butenyl 4-diphosphate + H2O + 2 Oxidized ferredoxin (R08689, EC 1.17.7.1). Catalysed by (E)-4-hydroxy-3-methylbut-2-enyl-diphosphate synthase: ispG1 (BN6_60820), ispG3 (BN6_70620). Alternatively: 1-Hydroxy-2-methyl-2-butenyl 4-diphosphate + H2O + Oxidized flavodoxin <=> 2-C-Methyl-D-erythritol 2,4-cyclodiphosphate + Reduced flavodoxin (R10859, EC 1.17.7.3). Catalysed by (E)-4-hydroxy-3-methylbut-2-enyl-diphosphate synthase: ispG1, ispG3.
7. 1-Hydroxy-2-methyl-2-butenyl 4-diphosphate => Isopentenyl diphosphate. 1-Hydroxy-2-methyl-2-butenyl 4-diphosphate + 2 Reduced ferredoxin + 2 H+ <=> Isopentenyl diphosphate + 2 Oxidized ferredoxin + H2O (R05884, EC 1.17.7.4). Catalysed by 4-hydroxy-3-methylbut-2-en-1-yl diphosphate reductase: ispH1 (BN6_08140), ispH5 (BN6_60800), ispH3 (BN6_33480).
8. Isopentenyl diphosphate <=> Dimethylallyl diphosphate (R01123, EC 5.3.3.2). Catalysed by isopentenyl-diphosphate Delta-isomerase: idi (BN6_63870).

[Reaction sequence 2]
1. Dimethylallyl diphosphate + Isopentenyl diphosphate => Geranyl diphosphate. Dimethylallyl diphosphate + Isopentenyl diphosphate <=> Diphosphate + Geranyl diphosphate (R01658, EC 2.5.1.1). Catalysed by geranylgeranyl diphosphate synthase, type I: crtE1 (BN6_16540), crtE3 (BN6_50840), BN6_60790.
2. Geranyl diphosphate + Isopentenyl diphosphate => trans,trans-Farnesyl diphosphate. Geranyl diphosphate + Isopentenyl diphosphate <=> Diphosphate + trans,trans-Farnesyl diphosphate (R02003, EC 2.5.1.10). Catalysed by geranylgeranyl diphosphate synthase, type I: crtE1, crtE3, BN6_60790.
3. trans,trans-Farnesyl diphosphate + Isopentenyl diphosphate => Geranylgeranyl diphosphate. trans,trans-Farnesyl diphosphate + Isopentenyl diphosphate <=> Diphosphate + Geranylgeranyl diphosphate (R02061, EC 2.5.1.29). Catalysed by geranylgeranyl diphosphate synthase, type I: crtE1, crtE3, BN6_60790.

[Further reactions]
  Acetyl-CoA <=> Acetoacetyl-CoA. 2 Acetyl-CoA <=> CoA + Acetoacetyl-CoA (R00238, EC 2.3.1.9). Catalysed by acetyl-CoA C-acetyltransferase: fadA1 (BN6_07730), BN6_73090, fadA5 (BN6_67940), fadI (BN6_83710).
  Geranyl diphosphate + Isopentenyl diphosphate => 2-cis,6-trans-Farnesyl diphosphate. Geranyl diphosphate + Isopentenyl diphosphate <=> 2-cis,6-trans-Farnesyl diphosphate + Diphosphate (R08528, EC 2.5.1.68). Catalysed by short-chain Z-isoprenyl diphosphate synthase: uppS1 (BN6_07920).
  1-Hydroxy-2-methyl-2-butenyl 4-diphosphate => Dimethylallyl diphosphate. Dimethylallyl diphosphate + 2 Oxidized ferredoxin + H2O <=> 1-Hydroxy-2-methyl-2-butenyl 4-diphosphate + 2 Reduced ferredoxin + 2 H+ (R08210, EC 1.17.7.4). Catalysed by 4-hydroxy-3-methylbut-2-en-1-yl diphosphate reductase: ispH1, ispH5, ispH3.
  trans,trans-Farnesyl diphosphate => di-trans,poly-cis-Undecaprenyl diphosphate. trans,trans-Farnesyl diphosphate + 8 Isopentenyl diphosphate <=> di-trans,poly-cis-Undecaprenyl diphosphate + 8 Diphosphate (R06447, EC 2.5.1.31). Catalysed by undecaprenyl diphosphate synthase: uppS2 (BN6_15000).
  trans,trans-Farnesyl diphosphate => all-trans-Octaprenyl diphosphate. trans,trans-Farnesyl diphosphate + 5 Isopentenyl diphosphate <=> all-trans-Octaprenyl diphosphate + 5 Diphosphate (R09248, EC 2.5.1.90). Catalysed by octaprenyl-diphosphate synthase: BN6_09620.

[Compounds on the reference map, across all species]
Pyruvate; Acetyl-CoA; D-Glyceraldehyde 3-phosphate; Isopentenyl diphosphate; Dimethylallyl diphosphate; Acetoacetyl-CoA; Geranyl diphosphate; Geranylgeranyl diphosphate; (S)-3-Hydroxy-3-methylglutaryl-CoA; (R)-Mevalonate; trans,trans-Farnesyl diphosphate; (R)-5-Phosphomevalonate; (2E,6E)-Farnesol; (R)-5-Diphosphomevalonate; all-trans-Hexaprenyl diphosphate; cis-1,4-Polyisoprene; 2-trans,6-trans-Farnesal; all-trans-Nonaprenyl diphosphate; all-trans-Octaprenyl diphosphate; all-trans-Heptaprenyl diphosphate; Protein C-terminal S-farnesyl-L-cysteine; di-trans,poly-cis-Undecaprenyl diphosphate; Protein C-terminal S-farnesyl-L-cysteine methyl ester; Phytyl diphosphate; ditrans,polycis-Polyprenyl diphosphate; Polyprenol; 2-C-Methyl-D-erythritol 4-phosphate; 4-(Cytidine 5'-diphospho)-2-C-methyl-D-erythritol; 2-Phospho-4-(cytidine 5'-diphospho)-2-C-methyl-D-erythritol; 1-Deoxy-D-xylulose 5-phosphate; 2-C-Methyl-D-erythritol 2,4-cyclodiphosphate; 1-Hydroxy-2-methyl-2-butenyl 4-diphosphate; Isoprene; 2-cis,6-trans-Farnesyl diphosphate; all-trans-Decaprenyl diphosphate; trans,octacis-Decaprenyl diphosphate; Farnesylcysteine; 2-cis,6-cis-Farnesyl diphosphate; tritrans,heptacis-Undecaprenyl diphosphate; trans,polycis-Polyprenyl diphosphate; S-Farnesyl protein; trans,trans-Farnesyl phosphate; Isopentenyl phosphate; (R)-Mevalonate 3-phosphate; (R)-Mevalonate 3,5-bisphosphate; trans-Anhydromevalonate 5-phosphate

Name of this pathway: Terpenoid backbone biosynthesis - Saccharothrix espanaensis
KEGG pathway sesp00900
Class: Metabolism > Metabolism of terpenoids and polyketides

Terpenoids, also known as isoprenoids, are a large class of natural products consisting of isoprene (C5) units. There are two biosynthetic pathways, the mevalonate pathway and the non-mevalonate pathway or the MEP/DOXP pathway, for the terpenoid building blocks: isopentenyl diphosphate (IPP) and dimethylallyl diphosphate (DMAPP). The action of prenyltransferases then generates higher-order building blocks: geranyl diphosphate (GPP), farsenyl diphosphate (FPP), and geranylgeranyl diphosphate (GGPP), which are the precursors of monoterpenoids (C10), sesquiterpenoids (C15), and diterpenoids (C20), respectively. Condensation of these building blocks gives rise to the precursors of sterols (C30) and carotenoids (C40). The MEP/DOXP pathway is absent in higher animals and fungi, but in green plants the MEP/DOXP and mevalonate pathways co-exist in separate cellular compartments. The MEP/DOXP pathway, operating in the plastids, is responsible for the formation of essential oil monoterpenes and linalyl acetate, some sesquiterpenes, diterpenes, and carotenoids and phytol. The mevalonate pathway, operating in the cytosol, gives rise to triterpenes, sterols, and most sesquiterpenes.

[Modules complete in this genome]
  C10-C20 isoprenoid biosynthesis, bacteria (M00364)
  C10-C20 isoprenoid biosynthesis, archaea (M00365)
  C5 isoprenoid biosynthesis, non-mevalonate pathway (M00096)

[Related pathways]
  Glycolysis / Gluconeogenesis; Steroid biosynthesis; Ubiquinone and other terpenoid-quinone biosynthesis; Cysteine and methionine metabolism; Carotenoid biosynthesis; Sesquiterpenoid and triterpenoid biosynthesis
